EMBL GEMs Paenibacillus naphthalenovorans 32O Y: NAD Metabolism
Organism: Paenibacillus naphthalenovorans 32O Y
5 reactions and 5 genes.
The model file names no subsystems; reactions are grouped by the subsystem or pathway that their identifiers have in BiGG, VMH, KEGG or MetaCyc, so a group may be only a fragment of its pathway.

1. Nicotinate-mononucleotide adenylyltransferase, EC 6.3.5.1
   ATP + Deamino-NAD+ + L-Glutamine + H2O -> AMP + L-Glutamate + H+ + NAD+ + Diphosphate  (cytosol)
   Genes: WP_062408677.1

2. Nicotinamide ribonucleotide phosphohydrolase, EC 3.1.3.5
   H2O + NMN -> Phosphate + N Ribosylnicotinamide C11H15N2O5  (cytosol)
   Genes: WP_054819322.1 or WP_082660756.1

3. Purine nucleoside phosphorylase, EC 2.4.2.1
   Phosphate + N Ribosylnicotinamide C11H15N2O5 <-> H+ + Nicotinamide + Alpha-D-Ribose 1-phosphate  (cytosol)
   Genes: WP_054817789.1 or WP_062408913.1

4. Nucleotide phosphatase, EC 2.4.2.1
   H+ + Nicotinate + Alpha-D-Ribose 1-phosphate -> Phosphate + Nicotinate D-ribonucleoside  (cytosol)
   Genes: WP_062408913.1

5. Nicotinate D-ribonucleotide synthase (ATP), EC 2.7.1.173
   ATP + Nicotinate D-ribonucleoside -> ADP + H+ + Nicotinate D-ribonucleotide  (cytosol)
   Genes: WP_054819322.1 or WP_082660756.1

Genes: WP_062408677.1, WP_054819322.1, WP_082660756.1, WP_062408913.1, WP_054817789.1